Path2Models BMID000000141686: Porphyrin and chlorophyll metabolism
Organism: Mycoplasma leachii (strain DSM 21131 / NCTC 10133 / N29 / PG50)
1 reaction and 2 genes.
The model assigns no subsystems; reactions are grouped by the KEGG pathway of their KEGG reaction, so a group may be only a fragment of its pathway. Arrows are two-way because the pipeline did not curate directions.

1. L-glutamate:tRNA(Glu) ligase (AMP-forming), EC 6.1.1.17, 6.1.1.24
   ATP + L-glutamate + tRNA(Glu) <-> diphosphate(3-) + AMP + L-glutamyl-tRNA(Glu)  (intracellular)
   Genes: MSB_A0178 or MetaCyc_GC0N_176_MONOMER